Organism: Paenibacillus thalictri. Proteins placed by automatic annotation (unreviewed entries).

Sub-pathway: L-lactaldehyde and glycerone phosphate from L-fucose
Step 1 of 3: L-fucose isomerase (EC 5.3.1.25). Genes: fucI (EYB31_25675, A0A4Q9DN83)
  L-fucose = L-fuculose [RHEA:17233]

Pathway: L-fucose degradation (carbohydrate degradation) in Paenibacillus thalictri.
